A KEGG organism pathway
Organism: Photobacterium profundum (Prokaryotes > Bacteria > other Gammaproteobacteria > Photobacterium)
The steps and any description are KEGG's general ones. This genome's genes are matched to them by orthology.

Reaction sequence 1
1) Phosphoenolpyruvate + D-Erythrose 4-phosphate => 2-Dehydro-3-deoxy-D-arabino-heptonate 7-phosphate. Phosphoenolpyruvate + D-Erythrose 4-phosphate + H2O <=> 2-Dehydro-3-deoxy-D-arabino-heptonate 7-phosphate + Orthophosphate (R01826, EC 2.5.1.54). Catalysed by 3-deoxy-7-phosphoheptulonate synthase: VC1507 (PBPRA2023), AROF (PBPRA3026), T2118 (PBPRB1262), CV0173 (PBPRB1813); 3-deoxy-7-phosphoheptulonate synthase: TLL0358 (PBPRA2485).
2) 2-Dehydro-3-deoxy-D-arabino-heptonate 7-phosphate => 3-Dehydroquinate. 2-Dehydro-3-deoxy-D-arabino-heptonate 7-phosphate <=> 3-Dehydroquinate + Orthophosphate (R03083, EC 4.2.3.4). Catalysed by 3-dehydroquinate synthase: PBPRA0281.
3) 3-Dehydroquinate <=> 3-Dehydroshikimate. 3-Dehydroquinate <=> 3-Dehydroshikimate + H2O (R03084, EC 4.2.1.10). Catalysed by 3-dehydroquinate dehydratase II: PLU4073 (PBPRA3404).
4) 3-Dehydroshikimate <=> Shikimate. Shikimate + NADP+ <=> 3-Dehydroshikimate + NADPH + H+ (R02413, EC 1.1.1.25). Catalysed by shikimate dehydrogenase: SO0040 (PBPRA3571).
5) Shikimate => Shikimate 3-phosphate. ATP + Shikimate <=> ADP + Shikimate 3-phosphate (R02412, EC 2.7.1.71). Catalysed by shikimate kinase: PBPRA0280.
6) Shikimate 3-phosphate <=> 5-O-(1-Carboxyvinyl)-3-phosphoshikimate. Phosphoenolpyruvate + Shikimate 3-phosphate <=> Orthophosphate + 5-O-(1-Carboxyvinyl)-3-phosphoshikimate (R03460, EC 2.5.1.19). Catalysed by 3-phosphoshikimate 1-carboxyvinyltransferase: S0967 (PBPRA2452).
7) 5-O-(1-Carboxyvinyl)-3-phosphoshikimate => Chorismate. 5-O-(1-Carboxyvinyl)-3-phosphoshikimate <=> Chorismate + Orthophosphate (R01714, EC 4.2.3.5). Catalysed by chorismate synthase: S2540 (PBPRA2714).

Reaction sequence 2
1) Chorismate => Anthranilate. Chorismate + Ammonia <=> Anthranilate + Pyruvate + H2O (R00985, EC 4.1.3.27). Catalysed by anthranilate synthase component I: T1635 (PBPRA2486); anthranilate synthase component II: S1352 (PBPRA2487). Alternatively: Chorismate + L-Glutamine <=> Anthranilate + Pyruvate + L-Glutamate (R00986, EC 4.1.3.27). Catalysed by anthranilate synthase component I: T1635; anthranilate synthase component II: S1352.
2) Anthranilate <=> N-(5-Phospho-D-ribosyl)anthranilate. N-(5-Phospho-D-ribosyl)anthranilate + Diphosphate <=> Anthranilate + 5-Phospho-alpha-D-ribose 1-diphosphate (R01073, EC 2.4.2.18). Catalysed by anthranilate phosphoribosyltransferase: Z2548 (PBPRA2488).
3) N-(5-Phospho-D-ribosyl)anthranilate <=> 1-(2-Carboxyphenylamino)-1-deoxy-D-ribulose 5-phosphate (R03509, EC 5.3.1.24). Catalysed by indole-3-glycerol phosphate synthase / phosphoribosylanthranilate isomerase: SF1265 (PBPRA2489).
4) 1-(2-Carboxyphenylamino)-1-deoxy-D-ribulose 5-phosphate <=> Indoleglycerol phosphate. 1-(2-Carboxyphenylamino)-1-deoxy-D-ribulose 5-phosphate <=> Indoleglycerol phosphate + CO2 + H2O (R03508, EC 4.1.1.48). Catalysed by indole-3-glycerol phosphate synthase / phosphoribosylanthranilate isomerase: SF1265.
5) Indoleglycerol phosphate <=> L-Tryptophan. L-Serine + Indoleglycerol phosphate <=> L-Tryptophan + D-Glyceraldehyde 3-phosphate + H2O (R02722, EC 4.2.1.20). Catalysed by tryptophan synthase alpha chain: PLU2467 (PBPRA2491); tryptophan synthase beta chain: PBPRA2490.

Reaction sequence 3
1) Chorismate <=> Prephenate (R01715, EC 5.4.99.5). Catalysed by chorismate mutase / prephenate dehydratase: PM0150 (PBPRA3024); chorismate mutase / prephenate dehydrogenase: STM2669 (PBPRA3025).
2) Prephenate => Phenylpyruvate. Prephenate <=> Phenylpyruvate + H2O + CO2 (R01373, EC 4.2.1.51, 4.2.1.91). Catalysed by cyclohexadienyl dehydratase: VV3248 (PBPRA2122); chorismate mutase / prephenate dehydratase: PM0150.
3) Phenylpyruvate <=> L-Phenylalanine. L-Phenylalanine + 2-Oxoglutarate <=> Phenylpyruvate + L-Glutamate (R00694, EC 2.6.1.1, 2.6.1.57, 2.6.1.9). Catalysed by aspartate aminotransferase: ASPC-1 (PBPRB0692); histidinol-phosphate aminotransferase: PBPRA1090, HISC (PBPRB1129); aromatic-amino-acid transaminase: YPO1410 (PBPRA2341).

Reaction sequence 4
1) Chorismate <=> Prephenate. Reaction R01715 (PM0150, STM2669), as in step 1 of reaction sequence 3.
2) Prephenate <=> 3-(4-Hydroxyphenyl)pyruvate. Prephenate + NAD+ <=> 3-(4-Hydroxyphenyl)pyruvate + CO2 + NADH + H+ (R01728, EC 1.3.1.12). Catalysed by chorismate mutase / prephenate dehydrogenase: STM2669.
3) 3-(4-Hydroxyphenyl)pyruvate <=> L-Tyrosine. L-Tyrosine + 2-Oxoglutarate <=> 3-(4-Hydroxyphenyl)pyruvate + L-Glutamate (R00734, EC 2.6.1.1, 2.6.1.57, 2.6.1.9). Catalysed by aspartate aminotransferase: ASPC-1; histidinol-phosphate aminotransferase: PBPRA1090, HISC; aromatic-amino-acid transaminase: YPO1410.

Further reactions
  Prephenate => L-Arogenate. Oxaloacetate + L-Arogenate <=> L-Aspartate + Prephenate (R01731, EC 2.6.1.57). Catalysed by aromatic-amino-acid transaminase: YPO1410.
  L-Arogenate => L-Phenylalanine. L-Arogenate <=> L-Phenylalanine + H2O + CO2 (R00691, EC 4.2.1.51, 4.2.1.91). Catalysed by cyclohexadienyl dehydratase: VV3248; chorismate mutase / prephenate dehydratase: PM0150.
  Indoleglycerol phosphate <=> Indole. Indoleglycerol phosphate <=> Indole + D-Glyceraldehyde 3-phosphate (R02340, EC 4.2.1.20). Catalysed by tryptophan synthase alpha chain: PLU2467; tryptophan synthase beta chain: PBPRA2490.
  Indole => L-Tryptophan. L-Serine + Indole <=> L-Tryptophan + H2O (R00674, EC 4.2.1.20). Catalysed by tryptophan synthase alpha chain: PLU2467; tryptophan synthase beta chain: PBPRA2490.
  L-Phenylalanine => L-Tyrosine. Tetrahydrobiopterin + L-Phenylalanine + Oxygen <=> Dihydrobiopterin + L-Tyrosine + H2O (R01795, EC 1.14.16.1). Catalysed by phenylalanine-4-hydroxylase: PP4490 (PBPRB1164).

Name of this pathway: Phenylalanine, tyrosine and tryptophan biosynthesis - Photobacterium profundum
KEGG pathway ppr00400
Class: Metabolism > Amino acid metabolism

Modules complete in this genome
  Shikimate pathway, phosphoenolpyruvate + erythrose-4P => chorismate (M00022)
  Tryptophan biosynthesis, chorismate => tryptophan (M00023)
  Phenylalanine biosynthesis, chorismate => phenylpyruvate => phenylalanine (M00024)
  Tyrosine biosynthesis, chorismate => HPP => tyrosine (M00025)
